Retinol metabolism in Irena cyanogastra

Class: Cofactor metabolism. Proteins placed by automatic annotation (unreviewed entries).

Member: NADP-retinol dehydrogenase (EC 1.1.1.300). Genes: Rdh10 (IRECYA_R03711, A0A7K9QGK1)
  all-trans-retinol + NADP(+) = all-trans-retinal + NADPH + H(+) [RHEA:25033]
